D-Glutamine and D-glutamate metabolism in Populus trichocarpa
Subsystem of Path2Models BMID000000140833, a genome-scale metabolic model of Populus trichocarpa. It holds 3 reactions and 17 genes.
The model assigns no subsystems; reactions are grouped by the KEGG pathway of their KEGG reaction, so a group may be only a fragment of its pathway. Arrows are two-way because the pipeline did not curate directions.

1. L-Glutamine amidohydrolase (MNXR32746_i), EC 1.4.1.13, 1.4.7.1, 3.5.1.2, 3.5.1.38, 4.3.3.6, 6.3.5.4, 6.3.5.5
   H2O + L-glutamine zwitterion <=> NH4(+) + L-glutamate  (intracellular)
   Genes: POPTR_710678 or POPTR_716066 or POPTR_725763 or POPTR_819912 or POPTR_820914 or POPTR_827781 or POPTR_831163 or POPTR_834185

2. L-glutamate:NAD+ oxidoreductase (deaminating) (MNXR32818_i), EC 1.4.1.2, 1.4.1.3, 1.4.1.4
   H2O + NAD(+) + L-glutamate <=> H(+) + NADH(2-) + NH4(+) + 2-oxoglutarate  (intracellular)
   Genes: POPTR_571209 or POPTR_575509 or POPTR_826140 or POPTR_828764 or POPTR_924051 or POPTR_594762 or POPTR_654206 or POPTR_824538 or POPTR_835828

3. L-Glutamate:NADP+ oxidoreductase (deaminating) (MNXR33333_i), EC 1.4.1.13, 1.4.1.2, 1.4.1.3, 1.4.1.4
   H2O + NADP(+) + L-glutamate <=> H(+) + NH4(+) + 2-oxoglutarate + NADPH  (intracellular)
   Genes: POPTR_571209 or POPTR_575509 or POPTR_826140 or POPTR_828764 or POPTR_924051 or POPTR_594762 or POPTR_654206 or POPTR_824538 or POPTR_835828

Genes: POPTR_571209, POPTR_575509, POPTR_826140, POPTR_828764, POPTR_924051, POPTR_594762, POPTR_654206, POPTR_824538, POPTR_835828, POPTR_710678, POPTR_716066, POPTR_725763, POPTR_819912, POPTR_820914, POPTR_827781, POPTR_831163, POPTR_834185